Alanine, aspartate and glutamate metabolism in Phaeosphaeria nodorum (strain SN15 / ATCC MYA-4574 / FGSC 10173)
Subsystem of Path2Models BMID000000140937, a genome-scale metabolic model of Phaeosphaeria nodorum (strain SN15 / ATCC MYA-4574 / FGSC 10173). It holds 29 reactions and 31 genes.
The model assigns no subsystems; reactions are grouped by the KEGG pathway of their KEGG reaction, so a group may be only a fragment of its pathway. Arrows are two-way because the pipeline did not curate directions.

reaction | equation | compartment | EC | gene rule | PMID
MNXR55597_i: 5-phosphoribosylamine:diphosphate phospho-alpha-D-ribosyltransferase (glutamate-amidating) | H2O + L-glutamine zwitterion + 5-phosphoribosyl diphosphate ⇌ diphosphate(3-) + 5-phosphonato-D-ribosylaminium(1-) + L-glutamate | intracellular | 2.4.2.14 | SNOG_07306 | -
MNXR33037_i: hydrogen-carbonate:L-glutamine amido-ligase (ADP-forming, carbamate-phosphorylating) | H2O + 2 ATP + L-glutamine zwitterion + bicarbonate ⇌ 2 H(+) + carbamoyl phosphate(2-) + 2 ADP + L-glutamate + phosphate | intracellular | 6.3.5.5 | SNOG_04245 or SNOG_08506 or SNOG_12987 | -
MNXR856_i: carbamoyl-phosphate:L-aspartate carbamoyltransferase | H(+) + N-carbamoyl-L-aspartate(2-) + phosphate ⇌ carbamoyl phosphate(2-) + L-aspartate(1-) | intracellular | 2.1.3.2 | SNOG_08506 | -
MNXR54990_i: IMP:L-aspartate ligase (GDP-forming) | H(+) + IMP(2-) + L-aspartate(1-) + GTP ⇌ 2 H(+) + GDP(2-) + N(6)-(1,2-dicarboxylatoethyl)-AMP(4-) + phosphate | intracellular | 6.3.4.4 | SNOG_15719 | -
MNXR514_i: N6-(1,2-dicarboxyethyl)AMP AMP-lyase (fumarate-forming) | AMP + fumarate(2-) ⇌ N(6)-(1,2-dicarboxylatoethyl)-AMP(4-) | intracellular | 4.3.2.2 | SNOG_06372 | -
MNXR33036_i: L-aspartate:L-glutamine amido-ligase (AMP-forming) | H2O + ATP + L-glutamine zwitterion + L-aspartate(1-) ⇌ H(+) + diphosphate(3-) + AMP + L-asparagine zwitterion + L-glutamate | intracellular | 6.3.5.4 | SNOG_05005 or SNOG_11093 or SNOG_00132 or SNOG_08705 or SNOG_13123 | -
MNXR842_i: L-Asparagine amidohydrolase | NH4(+) + L-aspartate(1-) ⇌ L-asparagine zwitterion + H2O | intracellular | 3.5.1.1, 3.5.1.38, 3.5.5.4 | SNOG_00132 or SNOG_08705 or SNOG_13123 or SNOG_05005 or SNOG_11093 | -
MNXR844_i: L-aspartate:ammonia ligase (AMP-forming) | H(+) + diphosphate(3-) + AMP + L-asparagine zwitterion ⇌ NH4(+) + ATP + L-aspartate(1-) | intracellular | 6.3.1.1, 6.3.5.4 | SNOG_00132 or SNOG_05005 or SNOG_08705 or SNOG_11093 or SNOG_13123 | -
MNXR32641_i: L-Aspartate:2-oxoglutarate aminotransferase | oxaloacetate + L-glutamate ⇌ 2-oxoglutarate + L-aspartate(1-) | intracellular | 2.6.1.1 | SNOG_07515 or SNOG_12441 | -
MNXR32635_i: L-Alanine:2-oxoglutarate aminotransferase | pyruvate + L-glutamate ⇌ 2-oxoglutarate + L-alanine zwitterion | intracellular | 2.6.1.2 | SNOG_12441 or SNOG_05049 or SNOG_07515 | -
MNXR31609_i: L-Glutamate:NADP+ oxidoreductase (transaminating) | H(+) + 2-oxoglutarate + L-glutamine zwitterion + NADPH ⇌ NADP(+) + 2 L-glutamate | intracellular | 1.4.1.13 | SNOG_01477 or SNOG_05229 or SNOG_05230 or SNOG_09723 | -
MNXR31608_i: L-glutamate:NAD+ oxidoreductase (transaminating) | H(+) + NADH(2-) + 2-oxoglutarate + L-glutamine zwitterion ⇌ NAD(+) + 2 L-glutamate | intracellular | 1.4.1.14 | SNOG_01477 or SNOG_05229 or SNOG_05230 or SNOG_09723 | -
MNXR32818_i: L-glutamate:NAD+ oxidoreductase (deaminating) | H2O + NAD(+) + L-glutamate ⇌ H(+) + NADH(2-) + NH4(+) + 2-oxoglutarate | intracellular | 1.4.1.2, 1.4.1.3, 1.4.1.4 | SNOG_09723 or SNOG_05229 or SNOG_05230 or SNOG_01477 | -
MNXR33333_i: L-Glutamate:NADP+ oxidoreductase (deaminating) | H2O + NADP(+) + L-glutamate ⇌ H(+) + NH4(+) + 2-oxoglutarate + NADPH | intracellular | 1.4.1.13, 1.4.1.2, 1.4.1.3, 1.4.1.4 | SNOG_05229 or SNOG_05230 or SNOG_01477 or SNOG_09723 | -
MNXR30569_i: 4-aminobutanoate:2-oxoglutarate aminotransferase | 4-oxobutanoate + L-glutamate ⇌ 4-aminobutanoate + 2-oxoglutarate | intracellular | 2.6.1.19 | SNOG_01821 or SNOG_11641 | -
MNXR31600_i: L-glutamate 1-carboxy-lyase (4-aminobutanoate-forming) | H(+) + L-glutamate ⇌ CO(2) + 4-aminobutanoate | intracellular | 4.1.1.15, 4.1.1.19 | SNOG_02205 or SNOG_07710 or SNOG_14568 | -
MNXR22781_i: 4-aminobutyrate transaminase (pyruvate dependent) | 4-oxobutanoate + L-alanine zwitterion ⇌ 4-aminobutanoate + pyruvate | intracellular | 2.6.1.-, 2.6.1.96 | SNOG_01821 or SNOG_11641 | -
MNXR574_i: L-Alanine:glyoxylate aminotransferase | pyruvate + glycine ⇌ L-alanine zwitterion + glyoxylate | intracellular | 2.6.1.44 | SNOG_05049 or SNOG_12441 | -
MNXR621_i: L-Alanine:NAD+ oxidoreductase (deaminating) | H2O + L-alanine zwitterion + NAD(+) ⇌ H(+) + NADH(2-) + NH4(+) + pyruvate | intracellular | 1.4.1.1 | SNOG_05049 or SNOG_12441 | -
MNXR4909_i: Succinate-semialdehyde:NAD+ oxidoreductase | 2 H(+) + NADH(2-) + succinate(2-) ⇌ 4-oxobutanoate + H2O + NAD(+) | intracellular | 1.2.1.16, 1.2.1.24 | SNOG_00899 | -
MNXR32068_i: (S)-1-pyrroline-5-carboxylate:NAD+ oxidoreductase | 2 H2O + (S)-1-pyrroline-5-carboxylate + NAD(+) ⇌ H(+) + NADH(2-) + L-glutamate | intracellular | 1.5.1.-, 1.5.1.12 | SNOG_06725 | -
MNXR32767_i: L-Glutamate:ammonia ligase (ADP-forming) | H(+) + L-glutamine zwitterion + ADP + phosphate ⇌ NH4(+) + ATP + L-glutamate | intracellular | 6.3.1.2 | SNOG_07840 or SNOG_14379 | -
MNXR32829_i: (S)-1-pyrroline-5-carboxylate:NADP+ oxidoreductase | 2 H2O + (S)-1-pyrroline-5-carboxylate + NADP(+) ⇌ H(+) + NADPH + L-glutamate | intracellular | 1.5.1.12 | SNOG_06725 | -
MNXR37162_i: L-glutamine:D-fructose-6-phosphate isomerase (deaminating) | L-glutamine zwitterion + beta-D-fructofuranose 6-phosphate(2-) ⇌ 2-ammonio-2-deoxy-D-glucopyranose 6-phosphate(1-) + L-glutamate | intracellular | 2.6.1.16 | SNOG_03801 or SNOG_10828 | -
MNXR32746_i: L-Glutamine amidohydrolase | H2O + L-glutamine zwitterion ⇌ NH4(+) + L-glutamate | intracellular | 1.4.1.13, 1.4.7.1, 3.5.1.2, 3.5.1.38, 4.3.3.6, 6.3.5.4, 6.3.5.5 | SNOG_07840 or SNOG_14379 | -
MNXR4910_i: Succinate-semialdehyde:NADP+ oxidoreductase | 2 H(+) + succinate(2-) + NADPH ⇌ 4-oxobutanoate + H2O + NADP(+) | intracellular | 1.2.1.16, 1.2.1.79 | SNOG_00899 | -
MNXR14595_i: L-alanine:oxaloacetate aminotransferase | pyruvate + L-aspartate(1-) ⇌ L-alanine zwitterion + oxaloacetate | intracellular | 2.6.1.12 | SNOG_05049 or SNOG_12441 | -
MNXR783_i: L-Citrulline:L-aspartate ligase (AMP-forming) | H(+) + diphosphate(3-) + AMP + (N(omega)-L-arginino)succinate(1-) ⇌ L-citrulline zwitterion + ATP + L-aspartate(1-) | intracellular | 6.3.4.5 | SNOG_13164 | -
MNXR782_i: 2-(Nomega-L-arginino)succinate arginine-lyase (fumarate-forming) | L-argininium(1+) + fumarate(2-) ⇌ (N(omega)-L-arginino)succinate(1-) | intracellular | 4.3.2.1 | SNOG_15639 | -